Organism: Aquilegia oxysepala
Source: MapMan bin assignment (PLAZA 5.0)

Genes assigned to this bin (2):
- Aqoxy3G02563
- Aqoxy4G01267

MapMan bin: Protein homeostasis > ubiquitin-proteasome system > 26S proteasome > 19S regulatory particle > non-ATPase components > regulatory component RPN1
Identifier: 19.2.5.2.2.1
Parent bin: Protein homeostasis > ubiquitin-proteasome system > 26S proteasome > 19S regulatory particle > non-ATPase components
